# Butanoate metabolism - Demequina sp. TMPB413
KEGG pathway dem00650
Organism: Demequina sp. TMPB413 (Prokaryotes > Bacteria > Actinomycetota > Demequina)
Derived from the reference map by orthology, which does not show that the pathway is active here.
Class: Metabolism > Carbohydrate metabolism

Reactions:
- Acetyl-CoA <=> Acetoacetyl-CoA. 2 Acetyl-CoA <=> CoA + Acetoacetyl-CoA (R00238, EC 2.3.1.9). Catalysed by acetyl-CoA C-acetyltransferase: LGT36_005075.
- Succinate <=> Fumarate. Quinone + Succinate <=> Hydroquinone + Fumarate (R02164, EC 1.3.5.1). Catalysed by succinate dehydrogenase flavoprotein subunit: sdhA (LGT36_008320); succinate dehydrogenase iron-sulfur subunit: LGT36_008325; succinate dehydrogenase cytochrome b subunit: sdhC (LGT36_008310); succinate dehydrogenase membrane anchor subunit: LGT36_008315.
- Pyruvate => Acetyl-CoA. Acetyl-CoA + Formate <=> CoA + Pyruvate (R00212, EC 2.3.1.54). Catalysed by formate C-acetyltransferase: pflB (LGT36_007985).
- Pyruvate => (S)-2-Acetolactate. (S)-2-Acetolactate + CO2 <=> 2 Pyruvate (R00226, EC 2.2.1.6). Catalysed by acetolactate synthase I/II/III large subunit: LGT36_002210; acetolactate synthase I/III small subunit: ilvN (LGT36_002215).
- Pyruvate => Acetyl-CoA. 2 Reduced ferredoxin + Acetyl-CoA + CO2 + 2 H+ <=> 2 Oxidized ferredoxin + Pyruvate + CoA (R01196, EC 1.2.7.1). Catalysed by pyruvate-ferredoxin/flavodoxin oxidoreductase: LGT36_007875.
- Butanal => Butanoyl-CoA. Butanal + CoA + NAD+ <=> Butanoyl-CoA + NADH + H+ (R01172, EC 1.2.1.10). Catalysed by acetaldehyde dehydrogenase / alcohol dehydrogenase: adhE (LGT36_007945).
